3-deoxy-D-manno-octulosonate biosynthesis in Barnesiella viscericola DSM 18177

Class: Carbohydrate biosynthesis. Proteins placed by automatic annotation (unreviewed entries).

Sub-pathway: 3-deoxy-D-manno-octulosonate from D-ribulose 5-phosphate
Step 2 of 3: 3-deoxy-8-phosphooctulonate synthase (EC 2.5.1.55). Genes: BARVI_09700 (W0EQ77)
  D-arabinose 5-phosphate + phosphoenolpyruvate + H2O = 3-deoxy-alpha-D-manno-2-octulosonate-8-phosphate + phosphate [RHEA:14053]
